Carbohydrates and related molecules in Rubrimonas cliftonensis DSM 15345
Subsystem of EMBL GEMs Rubrimonas cliftonensis DSM 15345, a genome-scale metabolic model of Rubrimonas cliftonensis DSM 15345. It holds 8 reactions and 7 genes.
The model file names no subsystems; reactions are grouped by the subsystem or pathway that their identifiers have in BiGG, VMH, KEGG or MetaCyc, so a group may be only a fragment of its pathway.

- L-Arabinose + H+ + Nicotinamide adenine dinucleotide phosphate - reduced <=> Nicotinamide adenine dinucleotide phosphate + L Arabinitol in the cytosol. Arabinose reductase (EC 1.1.1.2, 1.1.1.21), encoded by WP_093248160.1.
- H2O + Formamide => Formate + Ammonium in the cytosol. FORAMD (EC 3.5.1.49), encoded by WP_093252817.1 or WP_093254837.1.
- D Galactarate => H2O + 5 Dehydro 4 deoxy D glucarate in the cytosol. Galactarate dehydratase (EC 4.2.1.42), encoded by WP_093247469.1.
- 5 Dehydro 4 deoxy D glucarate => Pyruvate + 2 Hydroxy 3 oxopropanoate in the cytosol. 5 dehydro 4 deoxyglucarate aldolase (EC 4.1.2.20), no gene assigned.
- (R)-Glycerate + Nicotinamide adenine dinucleotide <=> H+ + Nicotinamide adenine dinucleotide - reduced + 2 Hydroxy 3 oxopropanoate in the cytosol. 2 hydroxy 3 oxopropionate reductase  NAD (EC 1.1.1, 1.1.1.60), encoded by WP_093253011.1.
- ATP + 2-Inosose => ADP + Dihydroxyacetone phosphate + 2 H+ + Malonate semialdehyde in the cytosol. Inositol catabolic reactions  lumped, no gene assigned.
- 2 H2O + Dextrin => 2 D-Glucose in the cytosol. Maltodextrin glucosidase  dextrin, encoded by WP_093248275.1.
- Beta D glucose 6 phosphate <=> Beta D Glucose 1 phosphate in the cytosol. B phosphoglucomutase (EC 5.4.2.6), encoded by WP_093253407.1.